Organism: Periweissella cryptocerci. Proteins placed by automatic annotation (unreviewed entries).

Sub-pathway: L-valine from pyruvate
Step 4 of 4: branched-chain-amino-acid transaminase (EC 2.6.1.42). Genes: EQG49_08060 (A0A4P6YUN1)
  L-isoleucine + 2-oxoglutarate = (S)-3-methyl-2-oxopentanoate + L-glutamate [RHEA:24801]
  L-leucine + 2-oxoglutarate = 4-methyl-2-oxopentanoate + L-glutamate [RHEA:18321]
  L-valine + 2-oxoglutarate = 3-methyl-2-oxobutanoate + L-glutamate [RHEA:24813]

Pathway: L-valine biosynthesis (amino-acid biosynthesis) in Periweissella cryptocerci.
